MapMan bin: Protein translocation > mitochondrion > inner mitochondrion membrane TIM translocation system > regulatory pre-protein sorting component Tim21
Species: Manihot esculenta
Database: MapMan bin assignment (MapMan store resource 540)
Identifier: 23.2.2.4
Parent bin: Protein translocation > mitochondrion > inner mitochondrion membrane TIM translocation system

Genes assigned to this bin (1):
- LOC110614394 (probable mitochondrial import inner membrane translocase subunit TIM21)
